Carotenoid biosynthesis - Ancylobacter novellus
KEGG pathway sno00906
Organism: Ancylobacter novellus (Prokaryotes > Bacteria > Alphaproteobacteria > Ancylobacter)
Projected from a reference pathway through KEGG orthologs, so not all of it need apply to this organism.
Class: Metabolism > Metabolism of terpenoids and polyketides

Reactions
Geranylgeranyl diphosphate => Prephytoene diphosphate. 2 Geranylgeranyl diphosphate <=> Diphosphate + Prephytoene diphosphate (R02065, EC 2.5.1.32). Catalysed by 15-cis-phytoene synthase: Snov_1872.
Prephytoene diphosphate => 15-cis-Phytoene. Prephytoene diphosphate <=> Diphosphate + 15-cis-Phytoene (R04218, EC 2.5.1.32). Catalysed by 15-cis-phytoene synthase: Snov_1872.
Prephytoene diphosphate => 15-cis-Phytoene. Prephytoene diphosphate <=> all-trans-Phytoene + Diphosphate (R07270, EC 2.5.1.32). Catalysed by 15-cis-phytoene synthase: Snov_1872.
